# Carbohydrate metabolism > starch metabolism > degradation > sugar translocation > maltose transporter (MEX)

Organism: Zoysia japonica ssp. nagirizaki
Source: MapMan bin assignment (PLAZA 5.0)

Genes assigned to this bin (1):
- Zjn_sc00004.1.g09200.1.sm.mkhc

Identifier: 3.2.3.4.1
Parent bin: Carbohydrate metabolism > starch metabolism > degradation > sugar translocation
